EMBL GEMs Salinicola socius SMB35: Methylglyoxal Metabolism
Organism: Salinicola socius SMB35
4 reactions and 9 genes.
The model file names no subsystems; reactions are grouped by the subsystem or pathway that their identifiers have in BiGG, VMH, KEGG or MetaCyc, so a group may be only a fragment of its pathway.

1. Methylglyoxal synthase (MGSA), EC 4.2.3.3
   Dihydroxyacetone phosphate => Methylglyoxal + Phosphate  (cytosol)
   Genes: none (spontaneous)

2. Aldose reductase (methylglyoxal) (ALR2), EC 1.1.1.-
   H+ + Methylglyoxal + Nicotinamide adenine dinucleotide phosphate - reduced => Acetol + Nicotinamide adenine dinucleotide phosphate  (cytosol)
   Genes: WP_075569080.1 or WP_075569126.1 or WP_075569554.1 or WP_075570331.1 or WP_083942052.1

3. Lactoylglutathione lyase (LGTHL), EC 4.4.1.5
   Reduced glutathione + Methylglyoxal => (R)-S-Lactoylglutathione  (cytosol)
   Genes: WP_075569640.1 or WP_075569830.1

4. Hydroxyacylglutathione hydrolase (GLYOX), EC 3.1.2.6
   H2O + (R)-S-Lactoylglutathione => Reduced glutathione + H+ + D-Lactate  (cytosol)
   Genes: WP_075568783.1 or WP_075569155.1

Genes: WP_075569080.1, WP_075569126.1, WP_075569554.1, WP_075570331.1, WP_083942052.1, WP_075568783.1, WP_075569155.1, WP_075569640.1, WP_075569830.1